L484_024015 targets
Morus notabilis, PlantRegMap

Method: promoter scan with the factor's binding motif, no further support

Genes with the motif in their promoter (2262):
Chalcone, E3, G-type, Germin-like, L484_000008, L484_000021, L484_000051, L484_000057, L484_000058, L484_000059, L484_000069, L484_000071, L484_000073, L484_000076, L484_000085, L484_000093, L484_000096, L484_000117, L484_000131, L484_000134, L484_000140, L484_000146, L484_000153, L484_000156, L484_000168,
L484_000178, L484_000181, L484_000192, L484_000195, L484_000199, L484_000205, L484_000228, L484_000231, L484_000246, L484_000251, L484_000254, L484_000259, L484_000260, L484_000263, L484_000274, L484_000294, L484_000301, L484_000304, L484_000311, L484_000341, L484_000347, L484_000349, L484_000360, L484_000362, L484_000371,
L484_000377, L484_000408, L484_000409, L484_000416, L484_000417, L484_000418, L484_000433, L484_000457, L484_000459, L484_000474, L484_000485, L484_000489, L484_000498, L484_000514, L484_000521, L484_000523, L484_000526, L484_000535, L484_000536, L484_000541, L484_000542, L484_000550, L484_000551, L484_000552, L484_000555,
L484_000558, L484_000559, L484_000572, L484_000581, L484_000589, L484_000598, L484_000616, L484_000618, L484_000635, L484_000642, L484_000649, L484_000692, L484_000705, L484_000710, L484_000722, L484_000736, L484_000737, L484_000738, L484_000744, L484_000749, L484_000769, L484_000787, L484_000804, L484_000820, L484_000825,
L484_000831, L484_000841, L484_000842, L484_000844, L484_000862, L484_000865, L484_000879, L484_000888, L484_000893, L484_000906, L484_000923, L484_000940, L484_000943, L484_000948, L484_000957, L484_000987, L484_001013, L484_001030, L484_001065, L484_001071, L484_001076, L484_001079, L484_001107, L484_001113, L484_001156,
L484_001177, L484_001195, L484_001212, L484_001250, L484_001277, L484_001280, L484_001294, L484_001296, L484_001297, L484_001298, L484_001306, L484_001309, L484_001332, L484_001380, L484_001389, L484_001436, L484_001444, L484_001452, L484_001453, L484_001454, L484_001460, L484_001476, L484_001479, L484_001487, L484_001497,
L484_001523, L484_001545, L484_001583, L484_001587, L484_001593, L484_001646, L484_001669, L484_001680, L484_001686, L484_001688, L484_001694, L484_001744, L484_001752, L484_001808, L484_001811, L484_001812, L484_001820, L484_001841, L484_001844, L484_001859, L484_001868, L484_001895, L484_001913, L484_001919, L484_001943,
L484_001946, L484_001963, L484_001979, L484_001983, L484_001995, L484_002004, L484_002005, L484_002008, L484_002043, L484_002047, L484_002050, L484_002057, L484_002071, L484_002089, L484_002093, L484_002108, L484_002111, L484_002145, L484_002147, L484_002158, L484_002187, L484_002188, L484_002197, L484_002210, L484_002216,
L484_002217, L484_002227, L484_002239, L484_002241, L484_002251, L484_002258, L484_002298, L484_002310, L484_002312, L484_002338, L484_002346, L484_002348, L484_002363, L484_002365, L484_002367, L484_002371, L484_002373, L484_002376, L484_002386, L484_002408, L484_002436, L484_002500, L484_002531, L484_002553, L484_002558,
L484_002559, L484_002569, L484_002585, L484_002649, L484_002664, L484_002676, L484_002683, L484_002694, L484_002705, L484_002710, L484_002713, L484_002718, L484_002737, L484_002762, L484_002767, L484_002771, L484_002778, L484_002783, L484_002793, L484_002811, L484_002824, L484_002828, L484_002835, L484_002836, L484_002865,
L484_002941, L484_002944, L484_002959, L484_002987, L484_003014, L484_003016, L484_003028, L484_003031, L484_003036, L484_003073, L484_003083, L484_003085, L484_003087, L484_003100, L484_003101, L484_003126, L484_003127, L484_003157, L484_003167, L484_003179, L484_003194, L484_003222, L484_003235, L484_003268, L484_003299,
L484_003305, L484_003313, L484_003314, L484_003354, L484_003363, L484_003374, L484_003396, L484_003402, L484_003413, L484_003415, L484_003417, L484_003429, L484_003432, L484_003439, L484_003465, L484_003480, L484_003481, L484_003483, L484_003484, L484_003498, L484_003515, L484_003520, L484_003540, L484_003550, L484_003625,
L484_003626, L484_003629, L484_003637, L484_003648, L484_003670, L484_003675, L484_003688, L484_003695, L484_003696, L484_003744, L484_003750, L484_003767, L484_003773, L484_003785, L484_003796, L484_003807, L484_003827, L484_003828, L484_003834, L484_003835, L484_003850, L484_003853, L484_003858, L484_003868, L484_003885,
L484_003903, L484_003912, L484_003931, L484_003934, L484_003935, L484_003937, L484_003943, L484_003967, L484_003978, L484_003988, L484_003990, L484_003991, L484_003994, L484_004011, L484_004016, L484_004060, L484_004082, L484_004085, L484_004086, L484_004095, L484_004096, L484_004103, L484_004125, L484_004151, L484_004159,
L484_004164, L484_004175, L484_004185, L484_004205, L484_004215, L484_004218, L484_004221, L484_004241, L484_004247, L484_004256, L484_004278, L484_004280, L484_004311, L484_004315, L484_004318, L484_004344, L484_004348, L484_004351, L484_004355, L484_004368, L484_004371, L484_004373, L484_004411, L484_004437, L484_004445,
L484_004488, L484_004489, L484_004510, L484_004522, L484_004552, L484_004557, L484_004574, L484_004575, L484_004596, L484_004608, L484_004630, L484_004633, L484_004644, L484_004674, L484_004689, L484_004712, L484_004714, L484_004716, L484_004719, L484_004723, L484_004737, L484_004740, L484_004753, L484_004755, L484_004757,
L484_004771, L484_004800, L484_004816, L484_004831, L484_004850, L484_004867, L484_004868, L484_004869, L484_004872, L484_004901, L484_004903, L484_004910, L484_004911, L484_004923, L484_004937, L484_004974, L484_004975, L484_004984, L484_005003, L484_005043, L484_005046, L484_005051, L484_005067, L484_005099, L484_005105,
L484_005121, L484_005123, L484_005133, L484_005134, L484_005146, L484_005154, L484_005156, L484_005157, L484_005180, L484_005181, L484_005186, L484_005191, L484_005211, L484_005212, L484_005215, L484_005224, L484_005225, L484_005241, L484_005245, L484_005256, L484_005278, L484_005292, L484_005300, L484_005339, L484_005353,
L484_005359, L484_005369, L484_005404, L484_005410, L484_005416, L484_005419, L484_005426, L484_005442, L484_005443, L484_005449, L484_005467, L484_005468, L484_005478, L484_005513, L484_005528, L484_005587, L484_005603, L484_005611, L484_005651, L484_005672, L484_005686, L484_005690, L484_005695, L484_005697, L484_005720,
L484_005728, L484_005734, L484_005739, L484_005744, L484_005756, L484_005777, L484_005786, L484_005832, L484_005837, L484_005856, L484_005901, L484_005935, L484_005942, L484_005982, L484_005991, L484_006018, L484_006044, L484_006052, L484_006066, L484_006080, L484_006081, L484_006096, L484_006100, L484_006121, L484_006124,
L484_006145, L484_006146, L484_006170, L484_006173, L484_006186, L484_006198, L484_006232, L484_006234, L484_006240, L484_006244, L484_006258, L484_006267, L484_006281, L484_006297, L484_006300, L484_006317, L484_006318, L484_006341, L484_006356, L484_006372, L484_006404, L484_006406, L484_006410, L484_006414, L484_006446,
L484_006458, L484_006488, L484_006493, L484_006502, L484_006523, L484_006541, L484_006547, L484_006598, L484_006604, L484_006611, L484_006616, L484_006629, L484_006632, L484_006635, L484_006636, L484_006645, L484_006657, L484_006698, L484_006711, L484_006726, L484_006748, L484_006782, L484_006796, L484_006803, L484_006807,
L484_006823, L484_006827, L484_006850, L484_006866, L484_006888, L484_006897, L484_006913, L484_006930, L484_006931, L484_006956, L484_006963, L484_007012, L484_007015, L484_007017, L484_007029, L484_007034, L484_007054, L484_007073, L484_007090, L484_007118, L484_007121, L484_007125, L484_007126, L484_007128, L484_007157,
L484_007172, L484_007190, L484_007192, L484_007193, L484_007203, L484_007206, L484_007211, L484_007215, L484_007221, L484_007227, L484_007230, L484_007253, L484_007263, L484_007284, L484_007294, L484_007295, L484_007313, L484_007341, L484_007368, L484_007377, L484_007383, L484_007394, L484_007407, L484_007416, L484_007439,
L484_007474, L484_007493, L484_007494, L484_007495, L484_007502, L484_007505, L484_007515, L484_007527, L484_007528, L484_007529, L484_007564, L484_007567, L484_007571, L484_007600, L484_007601, L484_007610, L484_007648, L484_007663, L484_007669, L484_007670, L484_007674, L484_007687, L484_007694, L484_007696, L484_007706,
L484_007708, L484_007758, L484_007761, L484_007769, L484_007770, L484_007787, L484_007795, L484_007805, L484_007808, L484_007812, L484_007816, L484_007840, L484_007846, L484_007857, L484_007862, L484_007873, L484_007874, L484_007875, L484_007881, L484_007893, L484_007894, L484_007924, L484_007933, L484_007938, L484_007946,
L484_007987, L484_008004, L484_008038, L484_008039, L484_008059, L484_008069, L484_008127, L484_008143, L484_008170, L484_008191, L484_008212, L484_008213, L484_008230, L484_008233, L484_008240, L484_008249, L484_008256, L484_008259, L484_008262, L484_008264, L484_008272, L484_008287, L484_008288, L484_008291, L484_008315,
L484_008316, L484_008317, L484_008318, L484_008335, L484_008348, L484_008351, L484_008364, L484_008368, L484_008372, L484_008393, L484_008400, L484_008401, L484_008403, L484_008408, L484_008437, L484_008463, L484_008464, L484_008467, L484_008502, L484_008504, L484_008528, L484_008530, L484_008569, L484_008575, L484_008584,
L484_008592, L484_008642, L484_008644, L484_008651, L484_008654, L484_008668, L484_008670, L484_008675, L484_008678, L484_008693, L484_008710, L484_008720, L484_008729, L484_008739, L484_008753, L484_008758, L484_008786, L484_008803, L484_008806, L484_008817, L484_008841, L484_008865, L484_008881, L484_008882, L484_008892,
L484_008903, L484_008933, L484_008961, L484_009006, L484_009013, L484_009021, L484_009030, L484_009045, L484_009049, L484_009077, L484_009088, L484_009129, L484_009177, L484_009178, L484_009182, L484_009185, L484_009188, L484_009193, L484_009201, L484_009202, L484_009246, L484_009250, L484_009265, L484_009267, L484_009268,
L484_009280, L484_009313, L484_009315, L484_009335, L484_009336, L484_009337, L484_009341, L484_009350, L484_009358, L484_009379, L484_009382, L484_009389, L484_009395, L484_009402, L484_009407, L484_009413, L484_009427, L484_009430, L484_009444, L484_009462, L484_009465, L484_009469, L484_009490, L484_009501, L484_009509,
L484_009549, L484_009559, L484_009580, L484_009621, L484_009622, L484_009635, L484_009658, L484_009700, L484_009707, L484_009714, L484_009725, L484_009731, L484_009732, L484_009748, L484_009752, L484_009817, L484_009831, L484_009847, L484_009888, L484_009889, L484_009976, L484_010001, L484_010011, L484_010036, L484_010038,
L484_010063, L484_010072, L484_010077, L484_010078, L484_010092, L484_010096, L484_010105, L484_010118, L484_010139, L484_010177, L484_010223, L484_010246, L484_010261, L484_010264, L484_010285, L484_010288, L484_010296, L484_010303, L484_010313, L484_010320, L484_010344, L484_010373, L484_010383, L484_010389, L484_010417,
L484_010440, L484_010453, L484_010482, L484_010483, L484_010505, L484_010518, L484_010533, L484_010551, L484_010552, L484_010560, L484_010564, L484_010569, L484_010575, L484_010579, L484_010610, L484_010616, L484_010618, L484_010631, L484_010636, L484_010671, L484_010673, L484_010679, L484_010691, L484_010701, L484_010703,
L484_010707, L484_010712, L484_010718, L484_010724, L484_010730, L484_010732, L484_010733, L484_010739, L484_010747, L484_010756, L484_010763, L484_010770, L484_010773, L484_010793, L484_010796, L484_010800, L484_010803, L484_010804, L484_010816, L484_010821, L484_010835, L484_010859, L484_010891, L484_010909, L484_010913,
L484_010916, L484_010923, L484_010954, L484_010963, L484_010968, L484_010978, L484_011005, L484_011012, L484_011032, L484_011040, L484_011042, L484_011075, L484_011083, L484_011095, L484_011096, L484_011105, L484_011122, L484_011163, L484_011166, L484_011167, L484_011170, L484_011172, L484_011181, L484_011230, L484_011235,
L484_011265, L484_011266, L484_011270, L484_011300, L484_011308, L484_011318, L484_011335, L484_011343, L484_011345, L484_011357, L484_011368, L484_011373, L484_011386, L484_011394, L484_011417, L484_011435, L484_011442, L484_011451, L484_011470, L484_011473, L484_011498, L484_011499, L484_011503, L484_011504, L484_011506,
L484_011510, L484_011513, L484_011530, L484_011564, L484_011565, L484_011567, L484_011570, L484_011575, L484_011604, L484_011606, L484_011623, L484_011640, L484_011641, L484_011667, L484_011687, L484_011695, L484_011701, L484_011714, L484_011722, L484_011723, L484_011731, L484_011735, L484_011748, L484_011752, L484_011769,
L484_011782, L484_011806, L484_011811, L484_011827, L484_011844, L484_011849, L484_011874, L484_011877, L484_011883, L484_011884, L484_011890, L484_011915, L484_011933, L484_011937, L484_011957, L484_011971, L484_012011, L484_012028, L484_012032, L484_012071, L484_012131, L484_012134, L484_012147, L484_012150, L484_012175,
L484_012195, L484_012228, L484_012270, L484_012272, L484_012285, L484_012311, L484_012317, L484_012318, L484_012329, L484_012346, L484_012359, L484_012365, L484_012368, L484_012379, L484_012382, L484_012419, L484_012442, L484_012450, L484_012460, L484_012461, L484_012463, L484_012502, L484_012523, L484_012529, L484_012531,
L484_012537, L484_012565, L484_012652, L484_012653, L484_012687, L484_012699, L484_012702, L484_012724, L484_012759, L484_012780, L484_012821, L484_012822, L484_012838, L484_012840, L484_012851, L484_012852, L484_012861, L484_012862, L484_012875, L484_012890, L484_012899, L484_012902, L484_012912, L484_012917, L484_012923,
L484_012926, L484_012987, L484_013049, L484_013065, L484_013069, L484_013087, L484_013114, L484_013132, L484_013136, L484_013137, L484_013151, L484_013155, L484_013177, L484_013187, L484_013211, L484_013218, L484_013232, L484_013241, L484_013249, L484_013253, L484_013256, L484_013262, L484_013267, L484_013269, L484_013276,
L484_013287, L484_013312, L484_013333, L484_013348, L484_013362, L484_013391, L484_013397, L484_013418, L484_013421, L484_013428, L484_013429, L484_013430, L484_013435, L484_013466, L484_013467, L484_013481, L484_013489, L484_013493, L484_013508, L484_013521, L484_013543, L484_013553, L484_013555, L484_013565, L484_013578,
L484_013595, L484_013615, L484_013619, L484_013661, L484_013666, L484_013688, L484_013705, L484_013721, L484_013768, L484_013785, L484_013804, L484_013831, L484_013841, L484_013843, L484_013873, L484_013879, L484_013894, L484_013906, L484_013940, L484_013976, L484_013978, L484_013980, L484_013999, L484_014005, L484_014014,
L484_014015, L484_014049, L484_014053, L484_014058, L484_014064, L484_014084, L484_014100, L484_014105, L484_014126, L484_014127, L484_014135, L484_014140, L484_014169, L484_014175, L484_014203, L484_014207, L484_014211, L484_014231, L484_014250, L484_014269, L484_014281, L484_014292, L484_014323, L484_014332, L484_014339,
L484_014344, L484_014380, L484_014385, L484_014396, L484_014418, L484_014427, L484_014439, L484_014441, L484_014477, L484_014498, L484_014516, L484_014517, L484_014519, L484_014520, L484_014528, L484_014538, L484_014553, L484_014560, L484_014589, L484_014602, L484_014619, L484_014627, L484_014646, L484_014647, L484_014650,
L484_014655, L484_014656, L484_014670, L484_014678, L484_014680, L484_014681, L484_014708, L484_014716, L484_014741, L484_014742, L484_014768, L484_014775, L484_014792, L484_014806, L484_014816, L484_014818, L484_014844, L484_014865, L484_014877, L484_014880, L484_014881, L484_014896, L484_014898, L484_014914, L484_014930,
L484_014943, L484_014973, L484_014981, L484_014982, L484_015004, L484_015005, L484_015044, L484_015048, L484_015049, L484_015050, L484_015059, L484_015061, L484_015066, L484_015076, L484_015079, L484_015083, L484_015084, L484_015091, L484_015114, L484_015115, L484_015141, L484_015144, L484_015147, L484_015159, L484_015162,
L484_015163, L484_015164, L484_015179, L484_015184, L484_015186, L484_015224, L484_015225, L484_015243, L484_015247, L484_015256, L484_015267, L484_015283, L484_015290, L484_015309, L484_015319, L484_015320, L484_015351, L484_015378, L484_015382, L484_015398, L484_015420, L484_015424, L484_015428, L484_015429, L484_015451,
L484_015498, L484_015500, L484_015517, L484_015520, L484_015540, L484_015541, L484_015555, L484_015559, L484_015560, L484_015584, L484_015611, L484_015618, L484_015619, L484_015621, L484_015641, L484_015659, L484_015669, L484_015690, L484_015697, L484_015698, L484_015700, L484_015701, L484_015715, L484_015716, L484_015737,
L484_015748, L484_015760, L484_015769, L484_015783, L484_015785, L484_015792, L484_015804, L484_015813, L484_015817, L484_015829, L484_015839, L484_015840, L484_015849, L484_015850, L484_015868, L484_015876, L484_015895, L484_015919, L484_015920, L484_015925, L484_015926, L484_015929, L484_015951, L484_015976, L484_015978,
L484_015979, L484_015987, L484_015996, L484_016013, L484_016014, L484_016017, L484_016026, L484_016028, L484_016034, L484_016053, L484_016059, L484_016070, L484_016072, L484_016078, L484_016119, L484_016151, L484_016162, L484_016165, L484_016171, L484_016179, L484_016191, L484_016193, L484_016194, L484_016220, L484_016231,
L484_016238, L484_016292, L484_016293, L484_016304, L484_016306, L484_016316, L484_016325, L484_016332, L484_016360, L484_016381, L484_016393, L484_016394, L484_016419, L484_016423, L484_016425, L484_016429, L484_016437, L484_016439, L484_016441, L484_016453, L484_016454, L484_016455, L484_016461, L484_016463, L484_016465,
L484_016467, L484_016476, L484_016497, L484_016506, L484_016510, L484_016515, L484_016516, L484_016517, L484_016527, L484_016554, L484_016578, L484_016579, L484_016601, L484_016604, L484_016605, L484_016609, L484_016614, L484_016638, L484_016655, L484_016661, L484_016689, L484_016701, L484_016728, L484_016737, L484_016790,
L484_016791, L484_016834, L484_016836, L484_016843, L484_016854, L484_016870, L484_016872, L484_016905, L484_016907, L484_016911, L484_016922, L484_016945, L484_016952, L484_016953, L484_016954, L484_016995, L484_017001, L484_017009, L484_017021, L484_017023, L484_017025, L484_017028, L484_017030, L484_017062, L484_017064,
L484_017080, L484_017089, L484_017099, L484_017101, L484_017102, L484_017105, L484_017106, L484_017110, L484_017121, L484_017135, L484_017138, L484_017146, L484_017152, L484_017156, L484_017157, L484_017162, L484_017204, L484_017212, L484_017256, L484_017283, L484_017286, L484_017289, L484_017302, L484_017315, L484_017327,
L484_017330, L484_017335, L484_017347, L484_017353, L484_017357, L484_017377, L484_017398, L484_017474, L484_017480, L484_017481, L484_017505, L484_017517, L484_017518, L484_017542, L484_017561, L484_017581, L484_017605, L484_017606, L484_017628, L484_017689, L484_017715, L484_017735, L484_017739, L484_017756, L484_017762,
L484_017763, L484_017789, L484_017801, L484_017810, L484_017811, L484_017815, L484_017826, L484_017833, L484_017835, L484_017838, L484_017841, L484_017842, L484_017860, L484_017877, L484_017887, L484_017888, L484_017892, L484_017923, L484_017928, L484_017931, L484_017948, L484_017962, L484_017983, L484_017995, L484_018005,
L484_018032, L484_018033, L484_018034, L484_018049, L484_018064, L484_018091, L484_018092, L484_018101, L484_018110, L484_018127, L484_018129, L484_018130, L484_018147, L484_018174, L484_018212, L484_018219, L484_018234, L484_018254, L484_018266, L484_018277, L484_018295, L484_018297, L484_018328, L484_018341, L484_018343,
L484_018396, L484_018398, L484_018447, L484_018466, L484_018468, L484_018480, L484_018491, L484_018516, L484_018534, L484_018540, L484_018547, L484_018559, L484_018567, L484_018574, L484_018596, L484_018598, L484_018605, L484_018621, L484_018630, L484_018653, L484_018673, L484_018694, L484_018708, L484_018730, L484_018738,
L484_018744, L484_018765, L484_018828, L484_018829, L484_018852, L484_018863, L484_018884, L484_018886, L484_018906, L484_018921, L484_018925, L484_018928, L484_018937, L484_018958, L484_018962, L484_018966, L484_018980, L484_019013, L484_019015, L484_019018, L484_019030, L484_019075, L484_019091, L484_019102, L484_019107,
L484_019116, L484_019118, L484_019132, L484_019144, L484_019158, L484_019244, L484_019245, L484_019250, L484_019253, L484_019281, L484_019290, L484_019299, L484_019300, L484_019304, L484_019305, L484_019348, L484_019351, L484_019358, L484_019362, L484_019363, L484_019381, L484_019389, L484_019407, L484_019411, L484_019433,
L484_019447, L484_019481, L484_019489, L484_019526, L484_019527, L484_019543, L484_019574, L484_019588, L484_019608, L484_019609, L484_019621, L484_019625, L484_019629, L484_019641, L484_019649, L484_019660, L484_019664, L484_019676, L484_019689, L484_019705, L484_019727, L484_019737, L484_019742, L484_019762, L484_019768,
L484_019779, L484_019798, L484_019802, L484_019807, L484_019854, L484_019865, L484_019869, L484_019876, L484_019900, L484_019907, L484_019956, L484_019972, L484_019974, L484_019977, L484_019978, L484_019992, L484_020006, L484_020009, L484_020050, L484_020072, L484_020075, L484_020098, L484_020108, L484_020111, L484_020121,
L484_020123, L484_020125, L484_020126, L484_020127, L484_020142, L484_020171, L484_020172, L484_020178, L484_020179, L484_020185, L484_020189, L484_020230, L484_020253, L484_020254, L484_020264, L484_020279, L484_020282, L484_020289, L484_020293, L484_020301, L484_020346, L484_020360, L484_020374, L484_020390, L484_020410,
L484_020431, L484_020438, L484_020470, L484_020475, L484_020480, L484_020502, L484_020508, L484_020512, L484_020518, L484_020542, L484_020587, L484_020642, L484_020649, L484_020658, L484_020659, L484_020673, L484_020698, L484_020700, L484_020726, L484_020733, L484_020745, L484_020767, L484_020781, L484_020812, L484_020813,
L484_020823, L484_020824, L484_020832, L484_020852, L484_020886, L484_020897, L484_020899, L484_020903, L484_020909, L484_020935, L484_020945, L484_020949, L484_020954, L484_020981, L484_021022, L484_021025, L484_021053, L484_021061, L484_021068, L484_021069, L484_021110, L484_021111, L484_021137, L484_021141, L484_021145,
L484_021173, L484_021183, L484_021195, L484_021201, L484_021205, L484_021206, L484_021242, L484_021245, L484_021249, L484_021254, L484_021257, L484_021280, L484_021284, L484_021292, L484_021299, L484_021300, L484_021303, L484_021306, L484_021338, L484_021339, L484_021348, L484_021351, L484_021357, L484_021368, L484_021371,
L484_021384, L484_021399, L484_021428, L484_021429, L484_021434, L484_021472, L484_021473, L484_021474, L484_021482, L484_021489, L484_021490, L484_021496, L484_021524, L484_021525, L484_021531, L484_021535, L484_021569, L484_021579, L484_021584, L484_021590, L484_021609, L484_021622, L484_021632, L484_021641, L484_021642,
L484_021646, L484_021669, L484_021708, L484_021717, L484_021730, L484_021731, L484_021751, L484_021759, L484_021773, L484_021776, L484_021782, L484_021807, L484_021825, L484_021871, L484_021947, L484_021953, L484_021966, L484_021967, L484_021968, L484_021981, L484_022004, L484_022021, L484_022029, L484_022037, L484_022047,
L484_022062, L484_022073, L484_022081, L484_022104, L484_022110, L484_022144, L484_022145, L484_022154, L484_022181, L484_022221, L484_022222, L484_022228, L484_022233, L484_022247, L484_022254, L484_022268, L484_022295, L484_022297, L484_022300, L484_022301, L484_022318, L484_022319, L484_022323, L484_022324, L484_022335,
L484_022373, L484_022377, L484_022379, L484_022393, L484_022412, L484_022418, L484_022439, L484_022446, L484_022453, L484_022454, L484_022455, L484_022456, L484_022469, L484_022472, L484_022475, L484_022485, L484_022491, L484_022527, L484_022530, L484_022561, L484_022577, L484_022586, L484_022619, L484_022622, L484_022623,
L484_022661, L484_022674, L484_022675, L484_022683, L484_022689, L484_022693, L484_022697, L484_022700, L484_022709, L484_022711, L484_022721, L484_022724, L484_022731, L484_022753, L484_022757, L484_022763, L484_022764, L484_022784, L484_022809, L484_022817, L484_022828, L484_022829, L484_022834, L484_022860, L484_022864,
L484_022868, L484_022892, L484_022919, L484_022958, L484_022969, L484_022971, L484_022972, L484_022984, L484_022986, L484_023026, L484_023044, L484_023050, L484_023073, L484_023081, L484_023082, L484_023090, L484_023103, L484_023106, L484_023120, L484_023125, L484_023177, L484_023201, L484_023202, L484_023206, L484_023207,
L484_023208, L484_023218, L484_023221, L484_023233, L484_023250, L484_023269, L484_023270, L484_023271, L484_023280, L484_023282, L484_023334, L484_023359, L484_023384, L484_023385, L484_023423, L484_023436, L484_023454, L484_023476, L484_023483, L484_023499, L484_023500, L484_023505, L484_023522, L484_023528, L484_023555,
L484_023578, L484_023579, L484_023634, L484_023680, L484_023687, L484_023703, L484_023711, L484_023712, L484_023713, L484_023726, L484_023740, L484_023741, L484_023753, L484_023760, L484_023781, L484_023785, L484_023786, L484_023791, L484_023801, L484_023811, L484_023815, L484_023828, L484_023866, L484_023868, L484_023869,
L484_023898, L484_023910, L484_023915, L484_023923, L484_023924, L484_023929, L484_023932, L484_023938, L484_023988, L484_024009, L484_024011, L484_024020, L484_024028, L484_024044, L484_024058, L484_024079, L484_024081, L484_024093, L484_024097, L484_024119, L484_024143, L484_024145, L484_024150, L484_024155, L484_024169,
L484_024171, L484_024178, L484_024185, L484_024213, L484_024217, L484_024230, L484_024257, L484_024271, L484_024302, L484_024359, L484_024381, L484_024422, L484_024423, L484_024431, L484_024432, L484_024439, L484_024450, L484_024469, L484_024475, L484_024484, L484_024492, L484_024499, L484_024539, L484_024548, L484_024563,
L484_024565, L484_024573, L484_024601, L484_024604, L484_024610, L484_024611, L484_024616, L484_024628, L484_024629, L484_024642, L484_024653, L484_024673, L484_024678, L484_024696, L484_024708, L484_024709, L484_024721, L484_024746, L484_024751, L484_024772, L484_024779, L484_024800, L484_024804, L484_024807, L484_024810,
L484_024815, L484_024830, L484_024834, L484_024842, L484_024848, L484_024856, L484_024858, L484_024893, L484_024905, L484_024908, L484_024910, L484_024911, L484_024914, L484_024924, L484_024938, L484_024940, L484_024945, L484_024983, L484_025007, L484_025019, L484_025030, L484_025040, L484_025047, L484_025106, L484_025121,
L484_025133, L484_025144, L484_025150, L484_025156, L484_025189, L484_025191, L484_025225, L484_025234, L484_025238, L484_025255, L484_025283, L484_025304, L484_025329, L484_025376, L484_025411, L484_025418, L484_025425, L484_025450, L484_025452, L484_025453, L484_025473, L484_025509, L484_025525, L484_025534, L484_025544,
L484_025555, L484_025562, L484_025585, L484_025586, L484_025597, L484_025604, L484_025638, L484_025650, L484_025651, L484_025658, L484_025668, L484_025671, L484_025676, L484_025684, L484_025685, L484_025695, L484_025696, L484_025717, L484_025730, L484_025748, L484_025750, L484_025771, L484_025782, L484_025797, L484_025814,
L484_025820, L484_025829, L484_025831, L484_025846, L484_025847, L484_025852, L484_025853, L484_025863, L484_025865, L484_025869, L484_025880, L484_025887, L484_025889, L484_025891, L484_025893, L484_025899, L484_025926, L484_025938, L484_025947, L484_025972, L484_025973, L484_026018, L484_026026, L484_026036, L484_026049,
L484_026050, L484_026054, L484_026060, L484_026065, L484_026099, L484_026105, L484_026126, L484_026132, L484_026134, L484_026161, L484_026183, L484_026192, L484_026201, L484_026213, L484_026214, L484_026218, L484_026238, L484_026252, L484_026274, L484_026301, L484_026303, L484_026320, L484_026325, L484_026365, L484_026382,
L484_026383, L484_026384, L484_026399, L484_026416, L484_026419, L484_026423, L484_026465, L484_026497, L484_026517, L484_026526, L484_026555, L484_026567, L484_026574, L484_026575, L484_026579, L484_026588, L484_026609, L484_026613, L484_026627, L484_026647, L484_026651, L484_026662, L484_026687, L484_026690, L484_026699,
L484_026710, L484_026712, L484_026722, L484_026734, L484_026736, L484_026737, L484_026740, L484_026751, L484_026765, L484_026787, L484_026792, L484_026796, L484_026797, L484_026809, L484_026820, L484_026850, L484_026858, L484_026879, L484_026887, L484_026891, L484_026905, L484_026908, L484_026911, L484_026916, L484_026939,
L484_026943, L484_026949, L484_026953, L484_026978, L484_027000, L484_027017, L484_027019, L484_027033, L484_027041, L484_027043, L484_027044, L484_027050, L484_027070, L484_027071, L484_027076, L484_027077, L484_027086, L484_027091, L484_027093, L484_027097, L484_027102, L484_027106, L484_027112, L484_027115, L484_027125,
L484_027135, L484_027147, L484_027154, L484_027164, L484_027165, L484_027168, L484_027176, L484_027186, L484_027213, L484_027221, L484_027223, L484_027224, L484_027241, L484_027272, L484_027284, L484_027298, L484_027302, L484_027303, L484_027310, L484_027314, L484_027332, L484_027336, L484_027346, L484_027368, L484_027388,
L484_027393, L484_027414, L484_027422, L484_027435, L484_027440, L484_027463, L484_027465, L484_027474, L484_027477, L484_027503, L484_027514, L484_027519, L484_027520, L484_027523, L484_027526, L484_027534, L484_027541, L484_027544, L484_027564, L484_027566, L484_027579, L484_027580, L484_027598, L484_027607, L484_027618,
L484_027624, L484_027635, L484_027640, L484_027650, L484_027652, L484_027667, L484_027670, L484_027695, L484_027697, L484_027701, L484_027702, L484_027709, L484_027718, L484_027764, L484_027777, L484_027779, L484_027786, L484_027798, L484_027812, L484_027825, L484_027849, L484_027916, L484_027948, L484_027952, L484_027958,
L484_027974, L484_028026, L484_028027, L484_028051, L484_028056, L484_028072, L484_028083, Mitochondrial, OTU, Putative, Ras-related, Retrovirus-related
